Tyrosine, Tryptophan, and Phenylalanine Metabolism in Thioalkalivibrio halophilus HL17
Subsystem of EMBL GEMs Thioalkalivibrio halophilus HL17, a genome-scale metabolic model of Thioalkalivibrio halophilus HL17. It holds 20 reactions and 20 genes.
The model file names no subsystems; reactions are grouped by the subsystem or pathway that their identifiers have in BiGG, VMH, KEGG or MetaCyc, so a group may be only a fragment of its pathway.

- D-Erythrose 4-phosphate + H2O + Phosphoenolpyruvate -> 2-Dehydro-3-deoxy-D-arabino-heptonate 7-phosphate + Phosphate in the cytosol. 3-deoxy-D-arabino-heptulosonate 7-phosphate synthetase (EC 2.5.1.54), encoded by WP_018947395.1.
- 2-Dehydro-3-deoxy-D-arabino-heptonate 7-phosphate -> 3-Dehydroquinate + Phosphate in the cytosol. 3-dehydroquinate synthase (EC 4.2.3.4), encoded by WP_077244670.1.
- 3-Dehydroquinate -> 3-Dehydroshikimate + H2O in the cytosol. 3-dehydroquinate dehydratase, irreversible (EC 4.2.1.10), encoded by WP_077244923.1.
- 3-Dehydroshikimate + H+ + NADPH <-> NADP+ + Shikimate in the cytosol. Shikimate dehydrogenase (EC 1.1.1.282), encoded by WP_077243594.1.
- ATP + Shikimate -> ADP + H+ + Shikimate 5-phosphate in the cytosol. Shikimate kinase (EC 2.7.1.71), encoded by WP_018946795.1.
- Phosphoenolpyruvate + Shikimate 5-phosphate <-> 5-O-(1-Carboxyvinyl)-3-phosphoshikimate + Phosphate in the cytosol. 3-phosphoshikimate 1-carboxyvinyltransferase (EC 2.5.1.19), encoded by WP_077243518.1.
- 5-O-(1-Carboxyvinyl)-3-phosphoshikimate -> Chorismate + Phosphate in the cytosol. Chorismate synthase (EC 4.2.3.5), no gene assigned.
- Chorismate + L-Glutamine -> Anthranilate + L-Glutamate + H+ + Pyruvate in the cytosol. Anthranilate synthase (EC 4.1.3.27), encoded by WP_077243607.1 or (WP_018947535.1 and WP_077244752.1).
- Anthranilate + 5-Phospho-alpha-D-ribose 1-diphosphate -> Diphosphate + N-(5-Phospho-D-ribosyl)anthranilate in the cytosol. Anthranilate phosphoribosyltransferase (EC 2.4.2.18), encoded by WP_019569480.1 or WP_077243615.1.
- N-(5-Phospho-D-ribosyl)anthranilate -> 1-(2-Carboxyphenylamino)-1-deoxy-D-ribulose 5-phosphate in the cytosol. Phosphoribosylanthranilate isomerase (irreversible) (EC 5.3.1.24), encoded by WP_077243454.1.
- 1-(2-Carboxyphenylamino)-1-deoxy-D-ribulose 5-phosphate + H+ -> C'-(3-Indolyl)-glycerol 3-phosphate + CO2 + H2O in the cytosol. Indole-3-glycerol-phosphate synthase (EC 4.1.1.48), encoded by WP_077244750.1.
- C'-(3-Indolyl)-glycerol 3-phosphate + L-Serine -> Glyceraldehyde 3-phosphate + H2O + L-Tryptophan in the cytosol. Tryptophan synthase (indoleglycerol phosphate) (EC 4.2.1.20), encoded by WP_018945732.1 and WP_018945733.1.
- C'-(3-Indolyl)-glycerol 3-phosphate -> Glyceraldehyde 3-phosphate + Indole in the cytosol. Tryptophan synthase (indoleglycerol phosphate) (EC 4.2.1.20), encoded by WP_018945733.1.
- Indole + L-Serine -> H2O + L-Tryptophan in the cytosol. Tryptophan synthase (indole) (EC 4.2.1.20), encoded by WP_018945732.1 or WP_018946131.1.
- 2-Oxoglutarate + L-Phenylalanine <-> L-Glutamate + Phenylpyruvate in the cytosol. Phenylalanine transaminase (EC 2.6.1.9), encoded by WP_018946004.1 or WP_018947475.1 or WP_077243517.1.
- 2-Oxoglutarate + L-Tyrosine <-> 3-(4-Hydroxyphenyl)pyruvate + L-Glutamate in the cytosol. Tyrosine transaminase (EC 2.6.1.1, 2.6.1.5, 2.6.1.57), encoded by WP_018946004.1 or WP_077243517.1.
- CoA + Phenylpyruvate + Ferredoxin (oxidized form 4:2) <-> CO2 + H+ + Phenylacetyl-CoA + Ferredoxin (reduced form 4:2) in the cytosol. Indolepyruvate ferredoxin oxidoreductase (phenylpyvurate), no gene assigned.
- Chorismate -> Prephenate in the cytosol. Chorismate mutase (EC 5.4.99.5), encoded by WP_077243516.1.
- NAD+ + Prephenate -> 3-(4-Hydroxyphenyl)pyruvate + CO2 + NADH in the cytosol. Prephenate dehydrogenase (EC 1.3.1.12), encoded by WP_077243518.1.
- H+ + Prephenate -> CO2 + H2O + Phenylpyruvate in the cytosol. Prephenate dehydratase (EC 4.2.1.91), encoded by WP_077243516.1.